Pathway: Glycerophospholipid metabolism - Candidatus Electrothrix communis
KEGG pathway ecom00564
Organism: Candidatus Electrothrix communis (Prokaryotes > Bacteria > Thermodesulfobacteriota > Electrothrix)
Genes are placed on KEGG's reference pathway by orthology. The organism may not use every step.
Class: Metabolism > Lipid metabolism

[Phosphatidylethanolamine (PE) biosynthesis, PA => PS => PE (module M00093, complete in this genome)]
1. Phosphatidate => CDP-diacylglycerol. CTP + Phosphatidate <=> Diphosphate + CDP-diacylglycerol (R01799, EC 2.7.7.41). Catalysed by phosphatidate cytidylyltransferase: QTN59_08900.
2. CDP-diacylglycerol => Phosphatidylserine. CDP-diacylglycerol + L-Serine <=> CMP + Phosphatidylserine (R01800, EC 2.7.8.8). Catalysed by CDP-diacylglycerol---serine O-phosphatidyltransferase: pssA (QTN59_17180).
3. Phosphatidylserine => Phosphatidylethanolamine. Phosphatidylserine <=> Phosphatidylethanolamine + CO2 (R02055, EC 4.1.1.65). Catalysed by phosphatidylserine decarboxylase: QTN59_07455, QTN59_16185.

[Further reactions]
  1,2-Diacyl-sn-glycerol => Phosphatidate. ATP + 1,2-Diacyl-sn-glycerol <=> ADP + Phosphatidate (R02240, EC 2.7.1.107). Catalysed by diacylglycerol kinase (ATP): QTN59_10310, QTN59_11760.
  sn-Glycerol 3-phosphate <=> Glycerone phosphate. sn-Glycerol 3-phosphate + NAD+ <=> Glycerone phosphate + NADH + H+ (R00842, EC 1.1.1.94). Catalysed by glycerol-3-phosphate dehydrogenase (NAD(P)+): QTN59_03050.
  1-Acyl-sn-glycerol 3-phosphate => Phosphatidate. Phosphatidate + CoA <=> 1-Acyl-sn-glycerol 3-phosphate + Acyl-CoA (R02241, EC 2.3.1.51). Catalysed by 1-acyl-sn-glycerol-3-phosphate acyltransferase: QTN59_13340, QTN59_14405.
  sn-Glycerol 3-phosphate <=> Glycerone phosphate. sn-Glycerol 3-phosphate + NADP+ <=> Glycerone phosphate + NADPH + H+ (R00844, EC 1.1.1.94). Catalysed by glycerol-3-phosphate dehydrogenase (NAD(P)+): QTN59_03050.
  sn-Glycerol 3-phosphate <=> Glycerone phosphate. sn-Glycerol 3-phosphate + FAD <=> Glycerone phosphate + FADH2 (R00848, EC 1.1.5.3). Catalysed by glycerol-3-phosphate dehydrogenase: QTN59_18835.
  sn-Glycerol 3-phosphate => 1-Acyl-sn-glycerol 3-phosphate. Acyl phosphate + sn-Glycerol 3-phosphate <=> 1-Acyl-sn-glycerol 3-phosphate + Orthophosphate (R12241, EC 2.3.1.275). Catalysed by acyl phosphate:glycerol-3-phosphate acyltransferase: plsY (QTN59_18535).
  CDP-diacylglycerol => Phosphatidylglycerophosphate. CDP-diacylglycerol + sn-Glycerol 3-phosphate <=> CMP + Phosphatidylglycerophosphate (R01801, EC 2.7.8.5). Catalysed by CDP-diacylglycerol---glycerol-3-phosphate 3-phosphatidyltransferase: QTN59_14480, pgsA (QTN59_15435).
  Phosphatidylglycerophosphate => Phosphatidylglycerol. Phosphatidylglycerophosphate + H2O <=> Phosphatidylglycerol + Orthophosphate (R02029, EC 3.1.3.27). Catalysed by phosphatidylglycerophosphatase A: QTN59_17045.

[Modules complete in this genome]
  Phosphatidylethanolamine (PE) biosynthesis, PA => PS => PE (M00093)
